# Phosphonate and phosphinate metabolism - Candidatus Methanoliparum sp. LAM-1
KEGG pathway melu00440
Organism: Candidatus Methanoliparum sp. LAM-1 (Prokaryotes > Archaea > Methanobacteriota > Methanoliparum)
Genes are placed on KEGG's reference pathway by orthology. The organism may not use every step.
Class: Metabolism > Metabolism of other amino acids

Natural products containing carbon-phosphorous bonds, so-called C-P compounds, are derivatives of phosphonate and phosphinate with substitution of alkyl group for hydrogen of phosphorus-hydrogen bonds. C-P compounds have been found in many organisms, but only protists and bacteria, mostly Actinobacteria, have biosynthetic capacity. A common reaction in the biosynthetic pathway is C-P bond forming reaction from phosphoenolpyruvate (PEP) to phosphonopyruvate (PnPy) catalyzed by PEP phosphomutase. 2-Aminoethylphosphonate (AEP) is the most abundant C-P compound in the natural world. AEP derivatives include phosphonoprotein, phosphonoglycan, and phosphonolipid. Other known C-P compounds are bioactive substances used in medicine (antibiotics) and agriculture (herbicide) such as fosfomycin, FR-33289, rhizocticin, and bialaphos.

## Reactions
Methylphosphonate => alpha-D-Ribose 1-methylphosphonate 5-triphosphate. ATP + Methylphosphonate <=> alpha-D-Ribose 1-methylphosphonate 5-triphosphate + Adenine (R10185, EC 2.7.8.37). Catalysed by alpha-D-ribose 1-methylphosphonate 5-triphosphate synthase subunit PhnL: phnL (MTLP_02340); alpha-D-ribose 1-methylphosphonate 5-triphosphate synthase subunit PhnI: MTLP_02370; alpha-D-ribose 1-methylphosphonate 5-triphosphate synthase subunit PhnH: phnH (MTLP_02380); alpha-D-ribose 1-methylphosphonate 5-triphosphate synthase subunit PhnG: MTLP_02390.
alpha-D-Ribose 1-methylphosphonate 5-triphosphate => alpha-D-Ribose 1-methylphosphonate 5-phosphate. alpha-D-Ribose 1-methylphosphonate 5-triphosphate + H2O <=> alpha-D-Ribose 1-methylphosphonate 5-phosphate + Diphosphate (R10186, EC 3.6.1.63). Catalysed by alpha-D-ribose 1-methylphosphonate 5-triphosphate diphosphatase: phnM (MTLP_02330).
alpha-D-Ribose 1-methylphosphonate 5-phosphate => Methane + alpha-D-Ribose 1,2-cyclic phosphate 5-phosphate. alpha-D-Ribose 1-methylphosphonate 5-phosphate + S-Adenosyl-L-methionine + Reduced acceptor <=> alpha-D-Ribose 1,2-cyclic phosphate 5-phosphate + Methane + L-Methionine + 5'-Deoxyadenosine + Acceptor (R10204, EC 4.7.1.1). Catalysed by alpha-D-ribose 1-methylphosphonate 5-phosphate C-P lyase: phnJ (MTLP_02360).
